# AK3
Organism: Homo sapiens
Evidence: text mining, prediction, high-throughput screens or automatic expansion of pathway diagrams; not curated as such by hand
Identifier: Q9UIJ7
Protein name: GTP:AMP phosphotransferase AK3, mitochondrial

Text-mined or predicted regulation:
- Transcription factors without a cited paper, each regulates transcription of AK3: CEBPA, CTCF, E2F4, ETS1, FOXA1, FOXP1, HNF4A, SOX2, STAT1, TAL1, TFAP2C [PAZAR, DoRothEA confidence D]